Growth and developmental processes

Organism: Quercus lobata
Source: Plant Reactome R-QLO-9030769; GO: developmental process (GO:0032502)

Inferred computationally, by protein orthology, from the curated rice pathway; names of forms and residue numbers follow that pathway's proteins.

Child pathways:
- Reproductive structure development
- Vegetative structure development

Participating genes (sub-pathways included) (184): ABI2, AFB5, AN3, APL1, ARF1, ARF10, ARF11, ARF17, ARF2, ARF8, ARF9, ATX2, BIM1, BSK1, BSL1, COL2, DBE1, GATB, GBSS1, GRF1, IAA11, IAA16, IDN2, ISA3, KOR2, LBD15, LDA, LOC115949668, LOC115950611, LOC115950704, LOC115951190, LOC115952380, LOC115952558, LOC115953215, LOC115953231, LOC115953415, LOC115953465, LOC115954591, LOC115955678, LOC115955812, LOC115955900, LOC115956094, LOC115956110, LOC115957631, LOC115957706, LOC115958370, LOC115958592, LOC115959241, LOC115959322, LOC115959614, LOC115960335, LOC115960379, LOC115960424, LOC115960884, LOC115963054, LOC115963076, LOC115964504, LOC115965337, LOC115967238, LOC115967281, LOC115967402, LOC115967433, LOC115967499, LOC115968116, LOC115968284, LOC115968864, LOC115969244, LOC115969333, LOC115970086, LOC115971581, LOC115971668, LOC115972225, LOC115973147, LOC115973181, LOC115974141, LOC115974159, LOC115974287, LOC115974361, LOC115974609, LOC115974627, LOC115974911, LOC115975016, LOC115975819, LOC115976380, LOC115976514, LOC115976640, LOC115976923, LOC115977124, LOC115977436, LOC115978669, LOC115979862, LOC115980110, LOC115981533, LOC115981545, LOC115982060, LOC115982239, LOC115982750, LOC115984124, LOC115986664, LOC115986699, LOC115986787, LOC115987015, LOC115987483, LOC115988712, LOC115988717, LOC115988791, LOC115989416, LOC115989751, LOC115989775, LOC115989804, LOC115991588, LOC115991856, LOC115991984, LOC115991993, LOC115992664, LOC115992679, LOC115992741, LOC115993157, LOC115993774, LOC115993937, LOC115994424, LOC115994936, LOC115995234, LOC115995264, MP, MPK3, MS2, ORC3, PAP2, PIN1, PIN4, QL01p025285, QL01p051710, QL01p054864, QL02p071976, QL03p029909, QL03p055373, QL03p055387, QL04p042573, QL05p015495, QL05p015510, QL05p043168, QL05p050238, QL05p062976, QL06p002300, QL06p010906, QL07p000916, QL07p025072, QL07p025093, QL07p037401, QL07p040656, QL07p045433, QL07p045626, QL08p007802, QL08p019521, QL08p030433, QL08p055739, QL08p057127, QL08p057307, QL08p062201, QL09p008723, QL09p015187, QL09p020729, QL09p027767, QL10p041431, QL10p048569, QL10p057267, QL10p058115, QL11p013542, QL11p016097, QL11p041872, QL11p042537, QL12p009231, QL12p024227, QL93p0331_0105, QL93p1946_0007, QL93p2003_0002, QL93p2003_0005, SPK1, SS2, SS3, SS4, VRN5, XT2